A KEGG organism pathway
Organism: Bacteroides ovatus (Prokaryotes > Bacteria > Bacteroidota > Bacteroides)
Genes are placed on KEGG's reference pathway by orthology. The organism may not use every step.

## Reaction sequence 1 (genes listed for only part of it)
1) Acetyl-CoA + Oxaloacetate <=> Citrate. Citrate + CoA <=> Acetyl-CoA + H2O + Oxaloacetate (R00351, EC 2.3.3.1, 2.3.3.5). Catalysed by citrate synthase: gltA (Bovatus_02114).
2) Citrate <=> Isocitrate. Citrate <=> cis-Aconitate + H2O (R01325, EC 4.2.1.3). Catalysed by aconitate hydratase: acoA (Bovatus_02116). Then: Isocitrate <=> cis-Aconitate + H2O (R01900, EC 4.2.1.3). Catalysed by aconitate hydratase: acoA. Alternatively: Citrate <=> Isocitrate (R01324, EC 4.2.1.3). Catalysed by aconitate hydratase: acoA.
3) Isocitrate => 2-Oxoglutarate. Isocitrate + NADP+ <=> Oxalosuccinate + NADPH + H+ (R01899, EC 1.1.1.42). Catalysed by isocitrate dehydrogenase: icd (Bovatus_02115). Then: Oxalosuccinate <=> 2-Oxoglutarate + CO2 (R00268, EC 1.1.1.42). Catalysed by isocitrate dehydrogenase: icd. Alternatively: Isocitrate + NADP+ <=> 2-Oxoglutarate + CO2 + NADPH + H+ (R00267, EC 1.1.1.42). Catalysed by isocitrate dehydrogenase: icd.
4) 2-Oxoglutarate + Enzyme N6-(lipoyl)lysine => [Dihydrolipoyllysine-residue succinyltransferase] S-succinyldihydrolipoyllysine. Reaction R00621 then R03316 or R01700. No gene is listed for this step.
5) [Dihydrolipoyllysine-residue succinyltransferase] S-succinyldihydrolipoyllysine <=> Succinyl-CoA + Enzyme N6-(dihydrolipoyl)lysine. Succinyl-CoA + Enzyme N6-(dihydrolipoyl)lysine <=> CoA + [Dihydrolipoyllysine-residue succinyltransferase] S-succinyldihydrolipoyllysine (R02570, EC 2.3.1.61). Catalysed by 2-oxoglutarate dehydrogenase E2 component (dihydrolipoamide succinyltransferase): pdhC (Bovatus_00156).
6) Enzyme N6-(dihydrolipoyl)lysine <=> Enzyme N6-(lipoyl)lysine. Enzyme N6-(dihydrolipoyl)lysine + NAD+ <=> Enzyme N6-(lipoyl)lysine + NADH + H+ (R07618, EC 1.8.1.4). Catalysed by dihydrolipoyl dehydrogenase: lpd (Bovatus_00154), Bovatus_03272.
  Alternative to steps 4-5: 2-Oxoglutarate <=> Succinyl-CoA. 2 Reduced ferredoxin + Succinyl-CoA + CO2 + 2 H+ <=> 2 Oxidized ferredoxin + 2-Oxoglutarate + CoA (R01197, EC 1.2.7.11, 1.2.7.3). Catalysed by 2-oxoglutarate/2-oxoacid ferredoxin oxidoreductase subunit alpha: korA_2 (Bovatus_02921), korA_1 (Bovatus_00180); 2-oxoglutarate/2-oxoacid ferredoxin oxidoreductase subunit beta: korB_2 (Bovatus_02922), korB_1 (Bovatus_00178); 2-oxoglutarate ferredoxin oxidoreductase subunit delta: boxA (Bovatus_00181); 2-oxoglutarate ferredoxin oxidoreductase subunit gamma: porC (Bovatus_00177).
7) Succinyl-CoA <=> Succinate. ATP + Succinate + CoA <=> ADP + Orthophosphate + Succinyl-CoA (R00405, EC 6.2.1.5). Catalysed by succinyl-CoA synthetase alpha subunit: sucD (Bovatus_00833); succinyl-CoA synthetase beta subunit: sucC (Bovatus_00832).
8) Succinate <=> Fumarate. Quinone + Succinate <=> Hydroquinone + Fumarate (R02164, EC 1.3.5.1). Catalysed by succinate dehydrogenase flavoprotein subunit: frdA (Bovatus_03087); succinate dehydrogenase iron-sulfur subunit: frdB (Bovatus_03088); succinate dehydrogenase cytochrome b subunit: Bovatus_03086.
9) Fumarate <=> (S)-Malate. (S)-Malate <=> Fumarate + H2O (R01082, EC 4.2.1.2). Catalysed by fumarate hydratase, class I: fumB (Bovatus_02322).
10) (S)-Malate <=> Oxaloacetate. (S)-Malate + NAD+ <=> Oxaloacetate + NADH + H+ (R00342, EC 1.1.1.37). Catalysed by malate dehydrogenase: mdh_1 (Bovatus_02656), mdh_2 (Bovatus_04024).

## Further reactions
  Pyruvate <=> Acetyl-CoA. 2 Reduced ferredoxin + Acetyl-CoA + CO2 + 2 H+ <=> 2 Oxidized ferredoxin + Pyruvate + CoA (R01196, EC 1.2.7.1, 1.2.7.11). Catalysed by 2-oxoglutarate/2-oxoacid ferredoxin oxidoreductase subunit alpha: korA_2, korA_1; 2-oxoglutarate/2-oxoacid ferredoxin oxidoreductase subunit beta: korB_2, korB_1; pyruvate-ferredoxin/flavodoxin oxidoreductase: nifJ (Bovatus_01815).
  Oxaloacetate => Phosphoenolpyruvate. ATP + Oxaloacetate <=> ADP + Phosphoenolpyruvate + CO2 (R00341, EC 4.1.1.49). Catalysed by phosphoenolpyruvate carboxykinase (ATP): pckA (Bovatus_02855).
  Pyruvate => Oxaloacetate. ATP + Pyruvate + HCO3- <=> ADP + Orthophosphate + Oxaloacetate (R00344, EC 6.4.1.1). Catalysed by pyruvate carboxylase subunit B: Bovatus_03103, cfiA (Bovatus_01783).

## Compounds on the reference map, across all species
Pyruvate; Acetyl-CoA; 2-Oxoglutarate; Oxaloacetate; Succinate; Thiamin diphosphate; Phosphoenolpyruvate; Succinyl-CoA; Fumarate; (S)-Malate; Citrate; Isocitrate; cis-Aconitate; 2-(alpha-Hydroxyethyl)thiamine diphosphate; Oxalosuccinate; 3-Carboxy-1-hydroxypropyl-ThPP; Enzyme N6-(lipoyl)lysine; Enzyme N6-(dihydrolipoyl)lysine; [Dihydrolipoyllysine-residue succinyltransferase] S-succinyldihydrolipoyllysine; [Dihydrolipoyllysine-residue acetyltransferase] S-acetyldihydrolipoyllysine

Name of this pathway: Citrate cycle (TCA cycle) - Bacteroides ovatus
KEGG pathway boa00020
Class: Metabolism > Carbohydrate metabolism

The citrate cycle (TCA cycle, Krebs cycle) is an important aerobic pathway for the final steps of the oxidation of carbohydrates and fatty acids. The cycle starts with acetyl-CoA, the activated form of acetate, derived from glycolysis and pyruvate oxidation for carbohydrates and from beta oxidation of fatty acids. The two-carbon acetyl group in acetyl-CoA is transferred to the four-carbon compound of oxaloacetate to form the six-carbon compound of citrate. In a series of reactions two carbons in citrate are oxidized to CO2 and the reaction pathway supplies NADH for use in the oxidative phosphorylation and other metabolic processes. The pathway also supplies important precursor metabolites including 2-oxoglutarate. At the end of the cycle the remaining four-carbon part is transformed back to oxaloacetate. According to the genome sequence data, many organisms seem to lack genes for the full cycle, but contain genes for specific segments.

## Modules complete in this genome
  Citrate cycle, first carbon oxidation, oxaloacetate => 2-oxoglutarate (M00010)
  Citrate cycle, second carbon oxidation, 2-oxoglutarate => oxaloacetate (M00011)
  Gluconeogenesis, oxaloacetate => fructose-6P (M00003)
  Citrate cycle (TCA cycle, Krebs cycle) (M00009)
  Pyruvate oxidation, pyruvate => acetyl-CoA (M00307)

## Related pathways
  Glycolysis / Gluconeogenesis; Ascorbate and aldarate metabolism; Fatty acid biosynthesis; Oxidative phosphorylation; Arginine biosynthesis; Alanine, aspartate and glutamate metabolism; Valine, leucine and isoleucine degradation; Tyrosine metabolism; D-Amino acid metabolism; Glyoxylate and dicarboxylate metabolism
